Regulon: Aco016643 targets (part 5 of 6)
Species: Ananas comosus
Database: PlantRegMap
Method: promoter scan with the factor's binding motif, no further support

Genes with the motif in their promoter, continued:
Aco017183, Aco017184, Aco017185, Aco017186, Aco017187, Aco017190, Aco017191, Aco017192, Aco017197, Aco017198, Aco017199, Aco017201, Aco017202, Aco017205, Aco017206, Aco017209, Aco017211, Aco017212, Aco017213, Aco017214, Aco017219, Aco017223, Aco017225, Aco017226, Aco017234,
Aco017235, Aco017236, Aco017237, Aco017238, Aco017239, Aco017240, Aco017241, Aco017243, Aco017246, Aco017247, Aco017249, Aco017250, Aco017254, Aco017256, Aco017257, Aco017260, Aco017262, Aco017263, Aco017267, Aco017270, Aco017271, Aco017272, Aco017273, Aco017276, Aco017277,
Aco017280, Aco017281, Aco017282, Aco017285, Aco017289, Aco017290, Aco017291, Aco017292, Aco017297, Aco017299, Aco017300, Aco017301, Aco017302, Aco017303, Aco017304, Aco017309, Aco017311, Aco017312, Aco017313, Aco017315, Aco017317, Aco017318, Aco017320, Aco017322, Aco017323,
Aco017324, Aco017325, Aco017328, Aco017329, Aco017330, Aco017331, Aco017332, Aco017338, Aco017339, Aco017340, Aco017342, Aco017343, Aco017344, Aco017345, Aco017347, Aco017348, Aco017350, Aco017352, Aco017355, Aco017361, Aco017362, Aco017363, Aco017365, Aco017366, Aco017367,
Aco017368, Aco017369, Aco017375, Aco017376, Aco017377, Aco017378, Aco017381, Aco017382, Aco017384, Aco017386, Aco017387, Aco017388, Aco017391, Aco017392, Aco017393, Aco017394, Aco017395, Aco017396, Aco017397, Aco017399, Aco017400, Aco017401, Aco017405, Aco017406, Aco017407,
Aco017408, Aco017410, Aco017411, Aco017413, Aco017414, Aco017415, Aco017416, Aco017418, Aco017419, Aco017420, Aco017429, Aco017430, Aco017431, Aco017432, Aco017435, Aco017436, Aco017437, Aco017440, Aco017441, Aco017443, Aco017444, Aco017445, Aco017446, Aco017449, Aco017458,
Aco017459, Aco017460, Aco017461, Aco017462, Aco017464, Aco017465, Aco017467, Aco017468, Aco017469, Aco017472, Aco017474, Aco017475, Aco017476, Aco017477, Aco017480, Aco017481, Aco017484, Aco017487, Aco017490, Aco017491, Aco017492, Aco017493, Aco017494, Aco017495, Aco017496,
Aco017497, Aco017498, Aco017499, Aco017500, Aco017501, Aco017502, Aco017503, Aco017504, Aco017505, Aco017507, Aco017508, Aco017510, Aco017512, Aco017514, Aco017516, Aco017518, Aco017519, Aco017520, Aco017521, Aco017524, Aco017525, Aco017528, Aco017529, Aco017530, Aco017532,
Aco017534, Aco017538, Aco017540, Aco017541, Aco017543, Aco017544, Aco017545, Aco017548, Aco017553, Aco017557, Aco017561, Aco017563, Aco017564, Aco017565, Aco017566, Aco017568, Aco017569, Aco017572, Aco017575, Aco017576, Aco017577, Aco017579, Aco017582, Aco017586, Aco017592,
Aco017595, Aco017596, Aco017597, Aco017599, Aco017601, Aco017602, Aco017603, Aco017604, Aco017606, Aco017607, Aco017617, Aco017618, Aco017621, Aco017622, Aco017624, Aco017625, Aco017628, Aco017629, Aco017630, Aco017633, Aco017637, Aco017644, Aco017646, Aco017648, Aco017649,
Aco017651, Aco017652, Aco017654, Aco017655, Aco017656, Aco017660, Aco017661, Aco017662, Aco017663, Aco017665, Aco017670, Aco017672, Aco017673, Aco017675, Aco017677, Aco017680, Aco017685, Aco017686, Aco017687, Aco017692, Aco017697, Aco017700, Aco017701, Aco017702, Aco017703,
Aco017704, Aco017707, Aco017708, Aco017710, Aco017712, Aco017716, Aco017717, Aco017719, Aco017723, Aco017726, Aco017728, Aco017730, Aco017734, Aco017735, Aco017736, Aco017737, Aco017738, Aco017741, Aco017743, Aco017745, Aco017747, Aco017748, Aco017749, Aco017750, Aco017756,
Aco017757, Aco017758, Aco017759, Aco017761, Aco017764, Aco017765, Aco017766, Aco017768, Aco017769, Aco017772, Aco017773, Aco017774, Aco017775, Aco017776, Aco017777, Aco017782, Aco017784, Aco017786, Aco017787, Aco017788, Aco017789, Aco017791, Aco017794, Aco017795, Aco017796,
Aco017798, Aco017799, Aco017800, Aco017801, Aco017802, Aco017803, Aco017806, Aco017807, Aco017808, Aco017809, Aco017811, Aco017812, Aco017813, Aco017814, Aco017815, Aco017816, Aco017817, Aco017820, Aco017822, Aco017824, Aco017825, Aco017826, Aco017827, Aco017828, Aco017831,
Aco017837, Aco017843, Aco017844, Aco017847, Aco017848, Aco017850, Aco017853, Aco017855, Aco017856, Aco017858, Aco017864, Aco017866, Aco017868, Aco017869, Aco017871, Aco017874, Aco017875, Aco017876, Aco017877, Aco017880, Aco017882, Aco017889, Aco017890, Aco017891, Aco017893,
Aco017894, Aco017895, Aco017898, Aco017900, Aco017901, Aco017902, Aco017906, Aco017907, Aco017909, Aco017910, Aco017912, Aco017920, Aco017924, Aco017925, Aco017927, Aco017931, Aco017933, Aco017939, Aco017941, Aco017942, Aco017943, Aco017944, Aco017950, Aco017951, Aco017953,
Aco017954, Aco017956, Aco017957, Aco017961, Aco017962, Aco017964, Aco017965, Aco017967, Aco017969, Aco017970, Aco017971, Aco017972, Aco017973, Aco017974, Aco017975, Aco017977, Aco017978, Aco017979, Aco017980, Aco017984, Aco017985, Aco017986, Aco017988, Aco017989, Aco017997,
Aco017998, Aco017999, Aco018000, Aco018002, Aco018004, Aco018006, Aco018010, Aco018011, Aco018012, Aco018013, Aco018014, Aco018015, Aco018016, Aco018017, Aco018018, Aco018020, Aco018022, Aco018025, Aco018027, Aco018031, Aco018035, Aco018038, Aco018042, Aco018043, Aco018044,
Aco018046, Aco018047, Aco018051, Aco018052, Aco018058, Aco018059, Aco018061, Aco018062, Aco018063, Aco018064, Aco018065, Aco018067, Aco018068, Aco018069, Aco018070, Aco018071, Aco018073, Aco018074, Aco018077, Aco018079, Aco018081, Aco018082, Aco018083, Aco018084, Aco018086,
Aco018087, Aco018088, Aco018090, Aco018091, Aco018092, Aco018094, Aco018098, Aco018099, Aco018101, Aco018102, Aco018105, Aco018106, Aco018107, Aco018111, Aco018112, Aco018113, Aco018115, Aco018121, Aco018125, Aco018126, Aco018128, Aco018129, Aco018130, Aco018133, Aco018138,
Aco018139, Aco018140, Aco018144, Aco018146, Aco018148, Aco018149, Aco018150, Aco018152, Aco018153, Aco018154, Aco018155, Aco018157, Aco018158, Aco018159, Aco018160, Aco018163, Aco018165, Aco018171, Aco018172, Aco018173, Aco018174, Aco018175, Aco018176, Aco018177, Aco018179,
Aco018180, Aco018181, Aco018183, Aco018184, Aco018185, Aco018186, Aco018188, Aco018191, Aco018193, Aco018200, Aco018201, Aco018202, Aco018204, Aco018211, Aco018214, Aco018216, Aco018217, Aco018218, Aco018219, Aco018220, Aco018222, Aco018224, Aco018225, Aco018229, Aco018230,
Aco018231, Aco018233, Aco018237, Aco018239, Aco018240, Aco018242, Aco018246, Aco018252, Aco018254, Aco018255, Aco018256, Aco018257, Aco018258, Aco018259, Aco018261, Aco018262, Aco018265, Aco018268, Aco018271, Aco018272, Aco018273, Aco018275, Aco018278, Aco018285, Aco018286,
Aco018288, Aco018291, Aco018293, Aco018294, Aco018296, Aco018301, Aco018303, Aco018305, Aco018313, Aco018316, Aco018317, Aco018318, Aco018325, Aco018326, Aco018327, Aco018328, Aco018329, Aco018332, Aco018333, Aco018334, Aco018338, Aco018342, Aco018344, Aco018345, Aco018346,
Aco018348, Aco018353, Aco018354, Aco018355, Aco018357, Aco018358, Aco018359, Aco018360, Aco018362, Aco018364, Aco018366, Aco018367, Aco018368, Aco018369, Aco018374, Aco018377, Aco018378, Aco018379, Aco018382, Aco018383, Aco018386, Aco018387, Aco018389, Aco018391, Aco018392,
Aco018393, Aco018394, Aco018396, Aco018400, Aco018403, Aco018406, Aco018410, Aco018413, Aco018416, Aco018417, Aco018418, Aco018421, Aco018422, Aco018423, Aco018424, Aco018425, Aco018426, Aco018432, Aco018433, Aco018435, Aco018438, Aco018439, Aco018440, Aco018441, Aco018442,
Aco018444, Aco018445, Aco018447, Aco018451, Aco018452, Aco018456, Aco018457, Aco018461, Aco018462, Aco018464, Aco018465, Aco018466, Aco018470, Aco018471, Aco018475, Aco018479, Aco018480, Aco018482, Aco018487, Aco018489, Aco018491, Aco018494, Aco018497, Aco018501, Aco018503,
Aco018505, Aco018506, Aco018509, Aco018510, Aco018512, Aco018513, Aco018514, Aco018515, Aco018516, Aco018517, Aco018518, Aco018519, Aco018520, Aco018523, Aco018524, Aco018526, Aco018528, Aco018530, Aco018531, Aco018533, Aco018536, Aco018537, Aco018538, Aco018539, Aco018540,
Aco018542, Aco018543, Aco018544, Aco018545, Aco018547, Aco018548, Aco018549, Aco018550, Aco018551, Aco018553, Aco018554, Aco018559, Aco018561, Aco018563, Aco018564, Aco018566, Aco018568, Aco018569, Aco018570, Aco018571, Aco018572, Aco018574, Aco018576, Aco018578, Aco018579,
Aco018580, Aco018582, Aco018585, Aco018591, Aco018592, Aco018595, Aco018599, Aco018600, Aco018602, Aco018604, Aco018608, Aco018610, Aco018613, Aco018614, Aco018617, Aco018618, Aco018622, Aco018631, Aco018632, Aco018633, Aco018635, Aco018636, Aco018637, Aco018638, Aco018640,
Aco018641, Aco018645, Aco018647, Aco018652, Aco018653, Aco018655, Aco018657, Aco018658, Aco018659, Aco018661, Aco018662, Aco018663, Aco018664, Aco018666, Aco018667, Aco018669, Aco018671, Aco018673, Aco018675, Aco018677, Aco018678, Aco018679, Aco018680, Aco018682, Aco018683,
Aco018684, Aco018686, Aco018687, Aco018688, Aco018689, Aco018690, Aco018691, Aco018693, Aco018695, Aco018696, Aco018697, Aco018699, Aco018700, Aco018711, Aco018717, Aco018720, Aco018721, Aco018724, Aco018729, Aco018733, Aco018737, Aco018738, Aco018740, Aco018747, Aco018750,
Aco018755, Aco018757, Aco018758, Aco018759, Aco018765, Aco018768, Aco018770, Aco018773, Aco018780, Aco018781, Aco018782, Aco018784, Aco018787, Aco018791, Aco018795, Aco018796, Aco018799, Aco018807, Aco018810, Aco018812, Aco018813, Aco018814, Aco018815, Aco018816, Aco018817,
Aco018820, Aco018821, Aco018826, Aco018827, Aco018828, Aco018829, Aco018830, Aco018832, Aco018833, Aco018836, Aco018841, Aco018843, Aco018844, Aco018845, Aco018846, Aco018847, Aco018848, Aco018850, Aco018853, Aco018854, Aco018858, Aco018860, Aco018863, Aco018867, Aco018868,
Aco018869, Aco018870, Aco018871, Aco018872, Aco018873, Aco018874, Aco018875, Aco018876, Aco018885, Aco018886, Aco018888, Aco018890, Aco018893, Aco018898, Aco018901, Aco018902, Aco018903, Aco018904, Aco018905, Aco018906, Aco018911, Aco018913, Aco018915, Aco018916, Aco018918,
Aco018919, Aco018921, Aco018922, Aco018924, Aco018925, Aco018928, Aco018930, Aco018932, Aco018934, Aco018936, Aco018940, Aco018941, Aco018943, Aco018944, Aco018945, Aco018946, Aco018948, Aco018952, Aco018953, Aco018954, Aco018958, Aco018961, Aco018962, Aco018963, Aco018967,
Aco018973, Aco018975, Aco018977, Aco018978, Aco018979, Aco018980, Aco018982, Aco018983, Aco018984, Aco018988, Aco018989, Aco018991, Aco018992, Aco018993, Aco018994, Aco018995, Aco018997, Aco019001, Aco019006, Aco019008, Aco019010, Aco019011, Aco019015, Aco019017, Aco019022,
Aco019024, Aco019026, Aco019030, Aco019031, Aco019032, Aco019034, Aco019035, Aco019038, Aco019039, Aco019040, Aco019041, Aco019042, Aco019044, Aco019045, Aco019046, Aco019047, Aco019048, Aco019050, Aco019051, Aco019052, Aco019054, Aco019055, Aco019057, Aco019059, Aco019060,
Aco019061, Aco019063, Aco019067, Aco019068, Aco019071, Aco019076, Aco019077, Aco019081, Aco019086, Aco019087, Aco019088, Aco019091, Aco019103, Aco019105, Aco019106, Aco019107, Aco019108, Aco019109, Aco019110, Aco019118, Aco019126, Aco019129, Aco019130, Aco019135, Aco019147,
Aco019150, Aco019153, Aco019154, Aco019160, Aco019164, Aco019165, Aco019166, Aco019176, Aco019180, Aco019181, Aco019183, Aco019196, Aco019200, Aco019201, Aco019202, Aco019203, Aco019204, Aco019206, Aco019207, Aco019209, Aco019211, Aco019214, Aco019217, Aco019218, Aco019219,
Aco019226, Aco019228, Aco019234, Aco019235, Aco019240, Aco019243, Aco019245, Aco019246, Aco019250, Aco019253, Aco019254, Aco019256, Aco019259, Aco019260, Aco019261, Aco019262, Aco019264, Aco019266, Aco019268, Aco019282, Aco019284, Aco019294, Aco019296, Aco019297, Aco019300,
Aco019301, Aco019302, Aco019304, Aco019305, Aco019306, Aco019307, Aco019309, Aco019310, Aco019311, Aco019313, Aco019315, Aco019316, Aco019318, Aco019319, Aco019320, Aco019324, Aco019329, Aco019330, Aco019331, Aco019332, Aco019333, Aco019335, Aco019336, Aco019340, Aco019341,
Aco019342, Aco019344, Aco019345, Aco019346, Aco019348, Aco019349, Aco019352, Aco019353, Aco019354, Aco019356, Aco019357, Aco019358, Aco019359, Aco019360, Aco019363, Aco019364, Aco019370, Aco019375, Aco019376, Aco019377, Aco019378, Aco019379, Aco019381, Aco019384, Aco019385,
Aco019387, Aco019388, Aco019393, Aco019394, Aco019396, Aco019397, Aco019398, Aco019407, Aco019411, Aco019413, Aco019416, Aco019419, Aco019421, Aco019424, Aco019429, Aco019432, Aco019434, Aco019435, Aco019453, Aco019456, Aco019459, Aco019462, Aco019464, Aco019465, Aco019470,
Aco019472, Aco019476, Aco019477, Aco019486, Aco019487, Aco019491, Aco019496, Aco019497, Aco019498, Aco019500, Aco019501, Aco019502, Aco019504, Aco019507, Aco019509, Aco019511, Aco019514, Aco019516, Aco019518, Aco019519, Aco019521, Aco019524, Aco019525, Aco019527, Aco019529,
Aco019532, Aco019533, Aco019534, Aco019537, Aco019539, Aco019541, Aco019542, Aco019543, Aco019544, Aco019545, Aco019547, Aco019548, Aco019549, Aco019552, Aco019553, Aco019554, Aco019560, Aco019561, Aco019564, Aco019565, Aco019567, Aco019568, Aco019570, Aco019573, Aco019575,
Aco019576, Aco019577, Aco019579, Aco019586, Aco019592, Aco019595, Aco019598, Aco019600, Aco019604, Aco019605, Aco019609, Aco019611, Aco019615, Aco019618, Aco019621, Aco019629, Aco019630, Aco019632, Aco019633, Aco019634, Aco019635, Aco019637, Aco019643, Aco019644, Aco019646,
Aco019649, Aco019651, Aco019655, Aco019657, Aco019660, Aco019669, Aco019670, Aco019674, Aco019678, Aco019679, Aco019680, Aco019681, Aco019683, Aco019685, Aco019686, Aco019687, Aco019688, Aco019689, Aco019691, Aco019692, Aco019693, Aco019695, Aco019696, Aco019698, Aco019699,
Aco019700, Aco019701, Aco019702, Aco019703, Aco019704, Aco019707, Aco019708, Aco019730, Aco019741, Aco019742, Aco019743, Aco019744, Aco019761, Aco019766, Aco019768, Aco019769, Aco019770, Aco019771, Aco019775, Aco019776, Aco019777, Aco019778, Aco019780, Aco019782, Aco019787,
Aco019788, Aco019789, Aco019790, Aco019793, Aco019794, Aco019801, Aco019805, Aco019811, Aco019812, Aco019813, Aco019814, Aco019815, Aco019817, Aco019818, Aco019819, Aco019820, Aco019821, Aco019822, Aco019823, Aco019824, Aco019825, Aco019826, Aco019829, Aco019830, Aco019836,
Aco019839, Aco019843, Aco019844, Aco019846, Aco019850, Aco019852, Aco019853, Aco019856, Aco019860, Aco019864, Aco019865, Aco019866, Aco019867, Aco019871, Aco019873, Aco019874, Aco019877, Aco019879, Aco019880, Aco019881, Aco019884, Aco019893, Aco019895, Aco019900, Aco019907,
Aco019913, Aco019914, Aco019916, Aco019921, Aco019924, Aco019928, Aco019929, Aco019931, Aco019941, Aco019944, Aco019945, Aco019947, Aco019950, Aco019957, Aco019962, Aco019965, Aco019969, Aco019970, Aco019972, Aco019983, Aco019987, Aco019999, Aco020000, Aco020002, Aco020005,
Aco020007, Aco020009, Aco020010, Aco020011, Aco020012, Aco020014, Aco020015, Aco020017, Aco020019, Aco020023, Aco020025, Aco020029, Aco020033, Aco020039, Aco020042, Aco020044, Aco020046, Aco020050, Aco020064, Aco020067, Aco020068, Aco020072, Aco020073, Aco020075, Aco020076,
Aco020079, Aco020080, Aco020082, Aco020083, Aco020084, Aco020087, Aco020089, Aco020095, Aco020101, Aco020102, Aco020104, Aco020109, Aco020115, Aco020116, Aco020121, Aco020122, Aco020123, Aco020124, Aco020127, Aco020128, Aco020129, Aco020133, Aco020149, Aco020153, Aco020158,
Aco020162, Aco020172, Aco020175, Aco020178, Aco020179, Aco020183, Aco020185, Aco020189, Aco020194, Aco020195, Aco020201, Aco020202, Aco020206, Aco020208, Aco020209, Aco020210, Aco020220, Aco020221, Aco020225, Aco020228, Aco020229, Aco020230, Aco020234, Aco020239, Aco020245,
Aco020251, Aco020252, Aco020254, Aco020255, Aco020257, Aco020258, Aco020259, Aco020260, Aco020262, Aco020263, Aco020264, Aco020265, Aco020267, Aco020268, Aco020272, Aco020274, Aco020275, Aco020278, Aco020280, Aco020281, Aco020284, Aco020286, Aco020290, Aco020292, Aco020295,
Aco020297, Aco020302, Aco020303, Aco020305, Aco020311, Aco020312, Aco020313, Aco020314, Aco020315, Aco020316, Aco020317, Aco020318, Aco020319, Aco020320, Aco020323, Aco020324, Aco020326, Aco020327, Aco020328, Aco020330, Aco020332, Aco020335, Aco020337, Aco020342, Aco020343,
Aco020348, Aco020349, Aco020351, Aco020356, Aco020360, Aco020361, Aco020362, Aco020363, Aco020366, Aco020372, Aco020380, Aco020381, Aco020382, Aco020383, Aco020386, Aco020391, Aco020392, Aco020393, Aco020397, Aco020398, Aco020400, Aco020404, Aco020405, Aco020406, Aco020408,
Aco020409, Aco020410, Aco020411, Aco020413, Aco020419, Aco020420, Aco020425, Aco020426, Aco020433, Aco020435, Aco020436, Aco020438, Aco020439, Aco020445, Aco020448, Aco020452, Aco020454, Aco020465, Aco020467, Aco020469, Aco020475, Aco020476, Aco020478, Aco020482, Aco020484,
Aco020491, Aco020497, Aco020499, Aco020502, Aco020504, Aco020507, Aco020509, Aco020510, Aco020511, Aco020515, Aco020525, Aco020526, Aco020527, Aco020528, Aco020531, Aco020533, Aco020534, Aco020535, Aco020543, Aco020544, Aco020546, Aco020554, Aco020555, Aco020559, Aco020560,
Aco020561, Aco020562, Aco020563, Aco020564, Aco020567, Aco020568, Aco020569, Aco020571, Aco020572, Aco020573, Aco020576, Aco020580, Aco020582, Aco020588, Aco020595, Aco020596, Aco020597, Aco020602, Aco020605, Aco020608, Aco020612, Aco020613, Aco020614, Aco020617, Aco020618,
Aco020622, Aco020623, Aco020625, Aco020628, Aco020630, Aco020631, Aco020632, Aco020633, Aco020634, Aco020639, Aco020641, Aco020642, Aco020643, Aco020646, Aco020652, Aco020654, Aco020656, Aco020658, Aco020661, Aco020670, Aco020671, Aco020673, Aco020674, Aco020675, Aco020679,
Aco020684, Aco020685, Aco020692, Aco020693, Aco020697, Aco020698, Aco020701, Aco020704, Aco020707, Aco020714, Aco020719, Aco020724, Aco020728, Aco020730, Aco020738, Aco020739, Aco020740, Aco020742, Aco020743, Aco020749, Aco020750, Aco020751, Aco020753, Aco020754, Aco020762,
Aco020764, Aco020767, Aco020768, Aco020771, Aco020772, Aco020775, Aco020777, Aco020782, Aco020792, Aco020796, Aco020797, Aco020798, Aco020799, Aco020800, Aco020805, Aco020807, Aco020811, Aco020813, Aco020822, Aco020825, Aco020826, Aco020830, Aco020845, Aco020863, Aco020872,
Aco020873, Aco020877, Aco020878, Aco020879, Aco020880, Aco020881, Aco020885, Aco020891, Aco020892, Aco020893, Aco020895, Aco020896, Aco020897, Aco020901, Aco020902, Aco020903, Aco020904, Aco020905, Aco020906, Aco020907, Aco020908, Aco020909, Aco020916, Aco020917, Aco020919,
Aco020922, Aco020925, Aco020926, Aco020927, Aco020929, Aco020931, Aco020932, Aco020934, Aco020935, Aco020942, Aco020944, Aco020952, Aco020959, Aco020971, Aco020972, Aco020976, Aco020977, Aco020978, Aco020979, Aco020980, Aco020983, Aco020984, Aco020985, Aco020986, Aco020988,
Aco020991, Aco020997, Aco020999, Aco021005, Aco021006, Aco021007, Aco021010, Aco021013, Aco021014, Aco021016, Aco021017, Aco021018, Aco021021, Aco021022, Aco021023, Aco021031, Aco021032, Aco021037, Aco021039, Aco021040, Aco021042, Aco021050, Aco021052, Aco021054, Aco021056,
Aco021059, Aco021060, Aco021063, Aco021069, Aco021070, Aco021078, Aco021081, Aco021085, Aco021088, Aco021094, Aco021099, Aco021101, Aco021102, Aco021106, Aco021107, Aco021109, Aco021110, Aco021112, Aco021118, Aco021121, Aco021125, Aco021127, Aco021128, Aco021129, Aco021130,
Aco021133, Aco021141, Aco021147, Aco021151, Aco021153, Aco021155, Aco021164, Aco021166, Aco021170, Aco021174, Aco021177, Aco021180, Aco021183, Aco021185, Aco021186, Aco021187, Aco021188, Aco021190, Aco021192, Aco021197, Aco021206, Aco021208, Aco021210, Aco021211, Aco021217,
Aco021220, Aco021222, Aco021224, Aco021227, Aco021229, Aco021230, Aco021232, Aco021233, Aco021235, Aco021236, Aco021237, Aco021238, Aco021239, Aco021240, Aco021241, Aco021242, Aco021246, Aco021247, Aco021249, Aco021250, Aco021251, Aco021262, Aco021263, Aco021266, Aco021268,
Aco021269, Aco021270, Aco021276, Aco021280, Aco021288, Aco021289, Aco021291, Aco021292, Aco021293, Aco021294, Aco021295, Aco021299, Aco021300, Aco021301, Aco021305, Aco021307, Aco021309, Aco021314, Aco021315, Aco021316, Aco021317, Aco021318, Aco021319, Aco021322, Aco021325,
Aco021328, Aco021334, Aco021335, Aco021336, Aco021338, Aco021340, Aco021341, Aco021344, Aco021346, Aco021351, Aco021352, Aco021353, Aco021357, Aco021359, Aco021363, Aco021366, Aco021367, Aco021368, Aco021370, Aco021372, Aco021373, Aco021374, Aco021375, Aco021376, Aco021377,
Aco021379, Aco021380, Aco021381, Aco021382, Aco021383, Aco021385, Aco021388, Aco021389, Aco021390, Aco021391, Aco021396, Aco021403, Aco021405, Aco021413, Aco021414, Aco021415, Aco021423, Aco021424, Aco021428, Aco021429, Aco021431, Aco021433, Aco021436, Aco021437, Aco021442,
Aco021443, Aco021444, Aco021445, Aco021447, Aco021448, Aco021449, Aco021450, Aco021455, Aco021459, Aco021461, Aco021464, Aco021469, Aco021470, Aco021472, Aco021473, Aco021474, Aco021478, Aco021480, Aco021483, Aco021484, Aco021486, Aco021495, Aco021504, Aco021509, Aco021513,
Aco021516, Aco021518, Aco021519, Aco021522, Aco021523, Aco021526, Aco021528, Aco021535, Aco021536, Aco021541, Aco021543, Aco021548, Aco021549, Aco021551, Aco021552, Aco021553, Aco021554, Aco021560, Aco021562, Aco021565, Aco021567, Aco021569, Aco021570, Aco021572, Aco021576,
Aco021584, Aco021586, Aco021589, Aco021595, Aco021597, Aco021598, Aco021608, Aco021611, Aco021615, Aco021617, Aco021619, Aco021623, Aco021624, Aco021627, Aco021628, Aco021631, Aco021645, Aco021646, Aco021649, Aco021652, Aco021653, Aco021654, Aco021655, Aco021656, Aco021657,
Aco021658, Aco021659, Aco021663, Aco021664, Aco021666, Aco021668, Aco021669, Aco021672, Aco021676, Aco021677, Aco021683, Aco021690, Aco021692, Aco021702, Aco021703, Aco021705, Aco021706, Aco021707, Aco021708, Aco021709, Aco021711, Aco021715, Aco021717, Aco021720, Aco021725,
Aco021726, Aco021729, Aco021734, Aco021736, Aco021741, Aco021745, Aco021749, Aco021751, Aco021752, Aco021754, Aco021758, Aco021759, Aco021760, Aco021761, Aco021762, Aco021763, Aco021767, Aco021769, Aco021774, Aco021778, Aco021779, Aco021782, Aco021788, Aco021796, Aco021797,
Aco021798, Aco021799, Aco021801, Aco021805, Aco021806, Aco021807, Aco021810, Aco021812, Aco021817, Aco021823, Aco021826, Aco021829, Aco021830, Aco021831, Aco021832, Aco021836, Aco021839, Aco021840, Aco021841, Aco021842, Aco021843, Aco021848, Aco021852, Aco021870, Aco021872,
Aco021875, Aco021882, Aco021890, Aco021891, Aco021892, Aco021893, Aco021896, Aco021902, Aco021903, Aco021904, Aco021905, Aco021917, Aco021918, Aco021920, Aco021923, Aco021926, Aco021927, Aco021928, Aco021929, Aco021932, Aco021936, Aco021937, Aco021945, Aco021946, Aco021948,
Aco021949, Aco021957, Aco021959, Aco021961, Aco021964, Aco021965, Aco021967, Aco021969, Aco021971, Aco021973, Aco021978, Aco021979, Aco021980, Aco021981, Aco021982, Aco021984, Aco021987, Aco021988, Aco021989, Aco021994, Aco021995, Aco021999, Aco022000, Aco022004, Aco022005,
Aco022009, Aco022011, Aco022016, Aco022023, Aco022024, Aco022033, Aco022034, Aco022046, Aco022050, Aco022051, Aco022052, Aco022053, Aco022054, Aco022057, Aco022060, Aco022061, Aco022062, Aco022063, Aco022066, Aco022067, Aco022074, Aco022075, Aco022077, Aco022081, Aco022082,
Aco022085, Aco022089, Aco022092, Aco022095, Aco022096, Aco022098, Aco022101, Aco022103, Aco022104, Aco022105, Aco022106, Aco022108, Aco022110, Aco022111, Aco022112, Aco022121, Aco022124, Aco022129, Aco022134, Aco022136, Aco022142, Aco022143, Aco022149, Aco022150, Aco022153,
Aco022156, Aco022157, Aco022158, Aco022159, Aco022160, Aco022162, Aco022163, Aco022164, Aco022165, Aco022166, Aco022168, Aco022171, Aco022174, Aco022176, Aco022177, Aco022179, Aco022182, Aco022183, Aco022184, Aco022185, Aco022188, Aco022189, Aco022195, Aco022196, Aco022198,
Aco022199, Aco022200, Aco022201, Aco022202, Aco022203, Aco022205, Aco022206, Aco022207, Aco022208, Aco022209, Aco022210, Aco022211, Aco022212, Aco022216, Aco022220, Aco022222, Aco022226, Aco022228, Aco022230, Aco022239, Aco022241, Aco022244, Aco022245, Aco022247, Aco022252,
Aco022261, Aco022267, Aco022276, Aco022278, Aco022281, Aco022282, Aco022288, Aco022289, Aco022292, Aco022293, Aco022294, Aco022300, Aco022302, Aco022305, Aco022311, Aco022312, Aco022313, Aco022315, Aco022316, Aco022317, Aco022320, Aco022322, Aco022325, Aco022326, Aco022334,
Aco022345, Aco022351, Aco022359, Aco022362, Aco022370, Aco022374, Aco022381, Aco022388, Aco022391, Aco022392, Aco022393, Aco022396, Aco022397, Aco022400, Aco022402, Aco022407, Aco022409, Aco022413, Aco022414, Aco022415, Aco022416, Aco022419, Aco022423, Aco022426, Aco022428,
Aco022430, Aco022438, Aco022442, Aco022446, Aco022447, Aco022448, Aco022450, Aco022453, Aco022457, Aco022460, Aco022461, Aco022464, Aco022471, Aco022476, Aco022480, Aco022484, Aco022487, Aco022495, Aco022498, Aco022500, Aco022501, Aco022504, Aco022505, Aco022507, Aco022509,
Aco022510, Aco022511, Aco022512, Aco022513, Aco022514, Aco022515, Aco022518, Aco022531, Aco022537, Aco022540, Aco022544, Aco022546, Aco022551, Aco022552, Aco022553, Aco022554, Aco022555, Aco022556, Aco022558, Aco022559, Aco022560, Aco022562, Aco022563, Aco022566, Aco022569,
Aco022570, Aco022573, Aco022578, Aco022579, Aco022585, Aco022587, Aco022589, Aco022592, Aco022593, Aco022594, Aco022597, Aco022600, Aco022602, Aco022603, Aco022618, Aco022619, Aco022627, Aco022628, Aco022629, Aco022630, Aco022632, Aco022633, Aco022634, Aco022636, Aco022637,
Aco022638, Aco022640, Aco022642, Aco022643, Aco022644, Aco022645, Aco022646, Aco022652, Aco022654, Aco022655, Aco022660, Aco022661, Aco022664, Aco022668, Aco022669, Aco022675, Aco022676, Aco022677, Aco022681, Aco022687, Aco022688, Aco022689, Aco022692, Aco022698, Aco022705,
Aco022709, Aco022710, Aco022713, Aco022715, Aco022718, Aco022722, Aco022725, Aco022734, Aco022735, Aco022736, Aco022738, Aco022741, Aco022742, Aco022744, Aco022749, Aco022750, Aco022752, Aco022753, Aco022754, Aco022755, Aco022756, Aco022758, Aco022759, Aco022760, Aco022761,
Aco022762, Aco022765, Aco022767, Aco022768, Aco022769, Aco022770, Aco022773, Aco022774, Aco022777, Aco022779, Aco022781, Aco022782, Aco022783, Aco022784, Aco022785, Aco022786, Aco022787, Aco022790, Aco022792, Aco022793, Aco022795, Aco022796, Aco022804, Aco022807, Aco022821,
Aco022827, Aco022828, Aco022830, Aco022835, Aco022837, Aco022840, Aco022841, Aco022842, Aco022843, Aco022844, Aco022845, Aco022846, Aco022849, Aco022850, Aco022854, Aco022855, Aco022856, Aco022857, Aco022858, Aco022859, Aco022860, Aco022861, Aco022862, Aco022863, Aco022865,
Aco022866, Aco022867, Aco022869, Aco022871, Aco022872, Aco022873, Aco022874, Aco022875, Aco022878, Aco022880, Aco022885, Aco022888, Aco022894, Aco022900, Aco022907, Aco022913, Aco022922, Aco022929, Aco022930, Aco022931, Aco022932, Aco022933, Aco022934, Aco022941, Aco022945,
Aco022946, Aco022951, Aco022953, Aco022955, Aco022957, Aco022962, Aco022963, Aco022969, Aco022971, Aco022985, Aco022993, Aco022997, Aco023000, Aco023002, Aco023003, Aco023006, Aco023007, Aco023010, Aco023016, Aco023017, Aco023018, Aco023019, Aco023026, Aco023029, Aco023031,
Aco023039, Aco023042, Aco023059, Aco023061, Aco023067, Aco023069, Aco023073, Aco023076, Aco023077, Aco023082, Aco023084, Aco023085, Aco023086, Aco023088, Aco023091, Aco023092, Aco023096, Aco023099, Aco023106, Aco023107, Aco023108, Aco023110, Aco023112, Aco023118, Aco023121,
Aco023124, Aco023126, Aco023127, Aco023128, Aco023131, Aco023132, Aco023133, Aco023134, Aco023136, Aco023137, Aco023138, Aco023139, Aco023140, Aco023145, Aco023151, Aco023158, Aco023165, Aco023168, Aco023171, Aco023172, Aco023175, Aco023180, Aco023190, Aco023191, Aco023198,
Aco023200, Aco023201, Aco023204, Aco023205, Aco023208, Aco023209, Aco023210, Aco023211, Aco023219, Aco023222, Aco023223, Aco023228, Aco023230, Aco023238, Aco023243, Aco023245, Aco023249, Aco023255, Aco023262, Aco023263, Aco023265, Aco023266, Aco023269, Aco023270, Aco023271,
Aco023273, Aco023274, Aco023275, Aco023279, Aco023281, Aco023282, Aco023283, Aco023284, Aco023285, Aco023286, Aco023287, Aco023288, Aco023289, Aco023290, Aco023291, Aco023293, Aco023295, Aco023298, Aco023306, Aco023308, Aco023312, Aco023313, Aco023315, Aco023317, Aco023319,
Aco023323, Aco023326, Aco023329, Aco023331, Aco023336, Aco023338, Aco023343, Aco023348, Aco023353, Aco023355, Aco023359, Aco023360, Aco023362, Aco023369, Aco023371, Aco023377, Aco023380, Aco023383, Aco023387, Aco023390, Aco023398, Aco023399, Aco023400, Aco023401, Aco023404,
Aco023407, Aco023409, Aco023412, Aco023413, Aco023414, Aco023416, Aco023418, Aco023419, Aco023420, Aco023421, Aco023422, Aco023423, Aco023425, Aco023426, Aco023432, Aco023433, Aco023445, Aco023457, Aco023468, Aco023474, Aco023475, Aco023476, Aco023477, Aco023481, Aco023484
